Glyoxylate and dicarboxylate metabolism - Bradyrhizobium symbiodeficiens
KEGG pathway bsym00630
Organism: Bradyrhizobium symbiodeficiens (Prokaryotes > Bacteria > Alphaproteobacteria > Bradyrhizobium)
Derived from the reference map by orthology, which does not show that the pathway is active here.
Class: Metabolism > Carbohydrate metabolism

Glyoxylate cycle (module M00012, complete in this genome):
1) Acetyl-CoA + Oxaloacetate <=> Citrate. Citrate + CoA <=> Acetyl-CoA + H2O + Oxaloacetate (R00351, EC 2.3.3.1). Catalysed by citrate synthase: gltA (CIT39_15920), CIT39_33290, CIT39_33295.
2) Citrate <=> cis-Aconitate. Citrate <=> cis-Aconitate + H2O (R01325, EC 4.2.1.3). Catalysed by aconitate hydratase: acnA (CIT39_32145).
3) cis-Aconitate <=> Isocitrate. Isocitrate <=> cis-Aconitate + H2O (R01900, EC 4.2.1.3). Catalysed by aconitate hydratase: acnA.
4) Isocitrate => Glyoxylate. Isocitrate <=> Succinate + Glyoxylate (R00479, EC 4.1.3.1). Catalysed by isocitrate/methylisocitrate lyase: CIT39_05535.
5) Acetyl-CoA + Glyoxylate => (S)-Malate. (S)-Malate + CoA <=> Acetyl-CoA + H2O + Glyoxylate (R00472, EC 2.3.3.9). Catalysed by malate synthase: CIT39_26700. Alternatively: L-Malyl-CoA <=> Acetyl-CoA + Glyoxylate (R00473, EC 4.1.3.24). Catalysed by malyl-CoA/(S)-citramalyl-CoA lyase: CIT39_02900. Then: L-Malyl-CoA + H2O <=> (S)-Malate + CoA (R10612). No gene is listed for this reaction.
6) (S)-Malate <=> Oxaloacetate. (S)-Malate + NAD+ <=> Oxaloacetate + NADH + H+ (R00342, EC 1.1.1.37). Catalysed by malate dehydrogenase: mdh (CIT39_32195).

Propanoyl-CoA metabolism, propanoyl-CoA => succinyl-CoA (module M00741, complete in this genome):
1) Propanoyl-CoA => (S)-Methylmalonyl-CoA. ATP + Propanoyl-CoA + HCO3- <=> ADP + Orthophosphate + (S)-Methylmalonyl-CoA (R01859, EC 6.4.1.3). Catalysed by propionyl-CoA carboxylase alpha subunit: CIT39_17660; propionyl-CoA carboxylase beta subunit: CIT39_18130.
2) (S)-Methylmalonyl-CoA => (R)-Methylmalonyl-CoA. (R)-Methylmalonyl-CoA <=> (S)-Methylmalonyl-CoA (R02765, EC 5.1.99.1). Catalysed by methylmalonyl-CoA/ethylmalonyl-CoA epimerase: mce (CIT39_16195).
3) (R)-Methylmalonyl-CoA <=> Succinyl-CoA (R00833, EC 5.4.99.2). Catalysed by methylmalonyl-CoA mutase: scpA (CIT39_08890).

Photorespiration (module M00532, partly present):
1) D-Ribulose 1,5-bisphosphate => 2-Phosphoglycolate + 3-Phospho-D-glycerate. D-Ribulose 1,5-bisphosphate + Oxygen <=> 3-Phospho-D-glycerate + 2-Phosphoglycolate (R03140, EC 4.1.1.39). Catalysed by ribulose-bisphosphate carboxylase large chain: CIT39_06675; ribulose-bisphosphate carboxylase small chain: CIT39_06680.
2) 2-Phosphoglycolate => Glycolate. 2-Phosphoglycolate + H2O <=> Glycolate + Orthophosphate (R01334, EC 3.1.3.18). Catalysed by phosphoglycolate phosphatase: CIT39_17365, CIT39_10810, CIT39_15300.
3) Glycolate + Oxygen <=> Glyoxylate + Hydrogen peroxide (R00475, EC 1.1.3.15). Catalysed by glycolate dehydrogenase FAD-linked subunit: CIT39_02110; glycolate dehydrogenase FAD-binding subunit: CIT39_02115; glycolate dehydrogenase iron-sulfur subunit: glcF (CIT39_02120).
4) Hydrogen peroxide => Oxygen. 2 Hydrogen peroxide <=> Oxygen + 2 H2O (R00009, EC 1.11.1.6). Catalysed by catalase: CIT39_23525.
5) From the product of step 3: Glyoxylate + L-Glutamate => 2-Oxoglutarate + Glycine. Glycine + 2-Oxoglutarate <=> Glyoxylate + L-Glutamate (R00372, EC 2.6.1.44). Catalysed by alanine-glyoxylate transaminase / serine-glyoxylate transaminase / serine-pyruvate transaminase: CIT39_21395, CIT39_32545.
* Alternative to step 5: Glyoxylate => Glycine. L-Alanine + Glyoxylate <=> Pyruvate + Glycine (R00369, EC 2.6.1.44). Catalysed by alanine-glyoxylate transaminase / serine-glyoxylate transaminase / serine-pyruvate transaminase: CIT39_21395, CIT39_32545.
6) Glycine => L-Serine. 5,10-Methylenetetrahydrofolate + Glycine + H2O <=> Tetrahydrofolate + L-Serine (R00945, EC 2.1.2.1). Catalysed by glycine hydroxymethyltransferase: glyA (CIT39_16735).
7) L-Serine + Glyoxylate <=> Hydroxypyruvate + Glycine (R00588, EC 2.6.1.45). Catalysed by alanine-glyoxylate transaminase / serine-glyoxylate transaminase / serine-pyruvate transaminase: CIT39_21395, CIT39_32545.
8) Hydroxypyruvate => D-Glycerate. D-Glycerate + NAD+ <=> Hydroxypyruvate + NADH + H+ (R01388, EC 1.1.1.26, 1.1.1.81). Catalysed by glyoxylate reductase: CIT39_30630; glyoxylate/hydroxypyruvate reductase: CIT39_24385, CIT39_26140. Alternatively: D-Glycerate + NADP+ <=> Hydroxypyruvate + NADPH + H+ (R01392, EC 1.1.1.79, 1.1.1.81). Catalysed by glyoxylate/hydroxypyruvate reductase: CIT39_24385, CIT39_26140.
9) D-Glycerate => 3-Phospho-D-glycerate. Reaction R01514. No gene is listed for this step.
10) From the product of step 7: Glycine => Ammonia. Glycine + Tetrahydrofolate + NAD+ <=> 5,10-Methylenetetrahydrofolate + Ammonia + CO2 + NADH + H+ (R01221, EC 1.4.1.27). Catalysed by glycine cleavage system P protein (glycine dehydrogenase): gcvP (CIT39_20095); dihydrolipoyl dehydrogenase: lpdA (CIT39_15705), lpdA (CIT39_32230); glycine cleavage system T protein (aminomethyltransferase): gcvT (CIT39_20085); glycine cleavage system H protein: gcvH (CIT39_20090).

Ethylmalonyl pathway (module M00373, partly present):
1) Acetyl-CoA => Acetoacetyl-CoA. 2 Acetyl-CoA <=> CoA + Acetoacetyl-CoA (R00238, EC 2.3.1.9). Catalysed by acetyl-CoA C-acetyltransferase: CIT39_22030, CIT39_33035, CIT39_18045, CIT39_02855, CIT39_11600, CIT39_11705, CIT39_08265, CIT39_05395, CIT39_27055, CIT39_01375, CIT39_00650.
2) Acetoacetyl-CoA => (R)-3-Hydroxybutanoyl-CoA. (R)-3-Hydroxybutanoyl-CoA + NADP+ <=> Acetoacetyl-CoA + NADPH + H+ (R01977, EC 1.1.1.36). Catalysed by acetoacetyl-CoA reductase: phbB (CIT39_33040).
3) (R)-3-Hydroxybutanoyl-CoA => Crotonoyl-CoA. Reaction R03027. No gene is listed for this step.
4) Crotonoyl-CoA => (2S)-Ethylmalonyl-CoA. Reaction R09291. No gene is listed for this step.
5) (2S)-Ethylmalonyl-CoA <=> (2R)-Ethylmalonyl-CoA (R09979, EC 5.1.99.1). Catalysed by methylmalonyl-CoA/ethylmalonyl-CoA epimerase: mce.
6) (2R)-Ethylmalonyl-CoA => (2S)-Methylsuccinyl-CoA. Reaction R09292. No gene is listed for this step.
7) (2S)-Methylsuccinyl-CoA => 2-Methylfumaryl-CoA. Reaction R09293. No gene is listed for this step.
8) 2-Methylfumaryl-CoA => L-erythro-3-Methylmalyl-CoA. Reaction R05076. No gene is listed for this step.
9) L-erythro-3-Methylmalyl-CoA => Propanoyl-CoA + Glyoxylate. Propanoyl-CoA + Glyoxylate <=> L-erythro-3-Methylmalyl-CoA (R00934, EC 4.1.3.24). Catalysed by malyl-CoA/(S)-citramalyl-CoA lyase: CIT39_02900.
10) Glyoxylate <=> L-Malyl-CoA. Reaction R00473 (CIT39_02900), as in step 5 of module M00012.
11) L-Malyl-CoA => (S)-Malate. Reaction R10612. No gene is listed for this step.
12) From the product of step 9: Propanoyl-CoA => (S)-Methylmalonyl-CoA. Reaction R01859 (CIT39_17660, CIT39_18130), as in step 1 of module M00741.
13) (S)-Methylmalonyl-CoA => (R)-Methylmalonyl-CoA. Reaction R02765 (mce), as in step 2 of module M00741.
14) (R)-Methylmalonyl-CoA => Succinyl-CoA. Reaction R00833 (scpA), as in step 3 of module M00741.

Further reactions:
* Glyoxylate => 2-Hydroxy-3-oxopropanoate. 2 Glyoxylate <=> 2-Hydroxy-3-oxopropanoate + CO2 (R00013, EC 4.1.1.47). Catalysed by tartronate-semialdehyde synthase: gcl (CIT39_09455).
* Oxalate => Formate. Oxalate <=> Formate + CO2 (R00522, EC 4.1.1.2). Catalysed by oxalate decarboxylase: CIT39_10610.
* Formate <=> CO2. Formate + NAD+ <=> H+ + CO2 + NADH (R00519, EC 1.17.1.9). Catalysed by formate dehydrogenase major subunit: fdhF (CIT39_04480), fdhF (CIT39_09250); formate dehydrogenase iron-sulfur subunit: CIT39_09255, fdh3B (CIT39_06585); formate dehydrogenase subunit delta: CIT39_09240; formate dehydrogenase subunit gamma: CIT39_09260, CIT39_06580; formate dehydrogenase beta subunit: CIT39_04475.
* Oxalyl-CoA => Formyl-CoA. Oxalyl-CoA <=> Formyl-CoA + CO2 (R01908, EC 4.1.1.8). Catalysed by oxalyl-CoA decarboxylase: oxc (CIT39_09410).
* Formyl-CoA => Oxalyl-CoA + Formate. Formyl-CoA + Oxalate <=> Formate + Oxalyl-CoA (R07290, EC 2.8.3.16). Catalysed by formyl-CoA transferase: frc (CIT39_09405).
* Glycolate <=> Glyoxylate. Glycolate + NADP+ <=> Glyoxylate + NADPH + H+ (R00465, EC 1.1.1.79). Catalysed by glyoxylate/hydroxypyruvate reductase: CIT39_24385, CIT39_26140.
* Glycolate => Glyoxylate. Glycolate + Acceptor <=> Glyoxylate + Reduced acceptor (R00476, EC 1.1.99.14). Catalysed by glycolate dehydrogenase FAD-linked subunit: CIT39_02110; glycolate dehydrogenase FAD-binding subunit: CIT39_02115; glycolate dehydrogenase iron-sulfur subunit: glcF.
* Glycolate <=> Glyoxylate. Glycolate + NAD+ <=> Glyoxylate + NADH + H+ (R00717, EC 1.1.1.26). Catalysed by glyoxylate reductase: CIT39_30630.
* L-Glutamate => L-Glutamine. ATP + L-Glutamate + Ammonia <=> ADP + Orthophosphate + L-Glutamine (R00253, EC 6.3.1.2). Catalysed by glutamine synthetase: glnA (CIT39_16415), CIT39_29200, CIT39_12725.
* Hydroxypyruvate <=> 2-Hydroxy-3-oxopropanoate (R01394, EC 5.3.1.22). Catalysed by hydroxypyruvate isomerase: hyi (CIT39_09460).
* D-Glycerate <=> 2-Hydroxy-3-oxopropanoate. D-Glycerate + NAD+ <=> 2-Hydroxy-3-oxopropanoate + NADH + H+ (R01745, EC 1.1.1.60). Catalysed by 2-hydroxy-3-oxopropionate reductase: CIT39_09465.
* D-Glycerate <=> 2-Hydroxy-3-oxopropanoate. D-Glycerate + NADP+ <=> 2-Hydroxy-3-oxopropanoate + NADPH + H+ (R01747, EC 1.1.1.60). Catalysed by 2-hydroxy-3-oxopropionate reductase: CIT39_09465.
* D-Glycerate => 2-Phospho-D-glycerate. D-Glycerate + ATP <=> 2-Phospho-D-glycerate + ADP (R08572, EC 2.7.1.165). Catalysed by glycerate 2-kinase: CIT39_27115.
* Acetate => Acetyl-CoA. ATP + Acetate + CoA <=> AMP + Diphosphate + Acetyl-CoA (R00235, EC 6.2.1.1). Catalysed by acetyl-CoA synthetase: CIT39_03000, CIT39_11750, acs (CIT39_31595).
* 4-Hydroxy-2-oxoglutarate <=> Pyruvate + Glyoxylate (R00470, EC 4.1.3.42). Catalysed by 2-dehydro-3-deoxyphosphogluconate aldolase / (4S)-4-hydroxy-2-oxoglutarate aldolase: eda (CIT39_11595).
* N-Formylderivatives => Formate. Formamide + H2O <=> Formate + Ammonia (R00524, EC 3.5.1.49). Catalysed by formamidase: fmdA (CIT39_29715).
* N-Formylderivatives => Formate. 10-Formyltetrahydrofolate + H2O <=> Formate + Tetrahydrofolate (R00944, EC 3.5.1.10). Catalysed by formyltetrahydrofolate deformylase: purU (CIT39_21030).
* N-Formylderivatives => Formate. L-Formylkynurenine + H2O <=> Formate + L-Kynurenine (R01959, EC 3.5.1.9). Catalysed by arylformamidase: CIT39_12665.
* meso-Tartaric acid <=> 2-Hydroxy-3-oxosuccinate. meso-Tartaric acid + NAD+ <=> 2-Hydroxy-3-oxosuccinate + NADH + H+ (R02545, EC 1.1.1.93). Catalysed by tartrate dehydrogenase/decarboxylase / D-malate dehydrogenase: CIT39_08160, CIT39_23675.
* (R,R)-Tartaric acid <=> 2-Hydroxy-3-oxosuccinate. (R,R)-Tartaric acid + NAD+ <=> 2-Hydroxy-3-oxosuccinate + NADH + H+ (R06180, EC 1.1.1.93). Catalysed by tartrate dehydrogenase/decarboxylase / D-malate dehydrogenase: CIT39_08160, CIT39_23675.

Compounds on the reference map, across all species:
Oxygen; CO2; Ammonia; Pyruvate; Acetyl-CoA; L-Glutamate; 2-Oxoglutarate; Hydrogen peroxide; Acetate; Oxaloacetate; Glycine; Succinate; Glyoxylate; Formate; L-Glutamine; L-Serine; Succinyl-CoA; Propanoyl-CoA; Glycerone phosphate; Butanoyl-CoA; (S)-Malate; Citrate; Glycolate; Hydroxypyruvate; 3-Phospho-D-glycerate; Oxalate; D-Glycerate; Glycolaldehyde; Isocitrate; Oxalyl-CoA; Acetoacetyl-CoA; cis-Aconitate; meso-Tartaric acid; 2-Phospho-D-glycerate; (S)-Methylmalonyl-CoA; Formyl-CoA; Crotonoyl-CoA; Pentanoyl-CoA; (R,R)-Tartaric acid; Dihydroxyfumarate; 2-Phosphoglycolate; 4-Hydroxy-2-oxoglutarate; 2-Hydroxy-3-oxopropanoate; D-Ribulose 1,5-bisphosphate; (R)-Methylmalonyl-CoA; Ethylene glycol; Mesaconate; 3-Ethylmalate; 3-Oxalomalate; 3-Propylmalate; Formyl phosphate; 2-Hydroxy-3-oxoadipate; 2-Hydroxy-3-oxosuccinate; trans-2,3-Epoxysuccinate; (R)-3-Hydroxybutanoyl-CoA; L-threo-3-Methylaspartate; L-Malyl-CoA; L-erythro-3-Methylmalyl-CoA; 2-Methylfumaryl-CoA; N-Formylderivatives; (2S)-Ethylmalonyl-CoA; (2S)-Methylsuccinyl-CoA; (2R)-Ethylmalonyl-CoA; D-Ribulose 1-phosphate

Modules complete in this genome:
* Glyoxylate cycle (M00012)
* Propanoyl-CoA metabolism, propanoyl-CoA => succinyl-CoA (M00741)
* Glycine cleavage system (M00621)

Related pathways:
* Glycolysis / Gluconeogenesis; Citrate cycle (TCA cycle); Pentose phosphate pathway; Ascorbate and aldarate metabolism; Fatty acid degradation; Purine metabolism; Alanine, aspartate and glutamate metabolism; Glycine, serine and threonine metabolism; Pyruvate metabolism; Carbon fixation by Calvin cycle; Vitamin B6 metabolism; Nitrogen metabolism
